Lipoic acid metabolism - Halorubrum xinjiangense MBLA0028
KEGG pathway hxj00785
Organism: Halorubrum xinjiangense MBLA0028
Derived from the reference map by orthology, which does not show that the pathway is active here.
Only part of this genome's gene assignments is listed here.
Class: Metabolism > Metabolism of cofactors and vitamins

## Reactions
* Enzyme N6-(dihydrolipoyl)lysine <=> Enzyme N6-(lipoyl)lysine. Enzyme N6-(dihydrolipoyl)lysine + NAD+ <=> Enzyme N6-(lipoyl)lysine + NADH + H+ (R07618, EC 1.8.1.4). Catalysed by dihydrolipoyl dehydrogenase: lpdA (ACOZ35_12795).
* Dihydrolipoylprotein <=> Lipoylprotein. Dihydrolipoylprotein + NAD+ <=> Lipoylprotein + NADH + H+ (R03815, EC 1.8.1.4). Catalysed by dihydrolipoyl dehydrogenase: lpdA.
